IMP biosynthesis via de novo pathway in Photobacterium profundum SS9

Class: Purine metabolism. Proteins placed by automatic annotation (unreviewed entries).

Sub-pathway: 5-amino-1-(5-phospho-D-ribosyl)imidazole-4-carboxylate from 5-amino-1-(5-phospho-D-ribosyl)imidazole (N5-CAIR route)
Step 2 of 2: 5-(carboxyamino)imidazole ribonucleotide mutase (EC 5.4.99.18). Genes: PURK (PBPRA3574, Q6LLJ8)
  5-carboxyamino-1-(5-phospho-D-ribosyl)imidazole + H(+) = 5-amino-1-(5-phospho-D-ribosyl)imidazole-4-carboxylate [RHEA:13193]

Sub-pathway: 5-amino-1-(5-phospho-D-ribosyl)imidazole-4-carboxamide from 5-amino-1-(5-phospho-D-ribosyl)imidazole-4-carboxylate
Step 1 of 2: phosphoribosylaminoimidazolesuccinocarboxamide synthase (EC 6.3.2.6). Genes: purC (PBPRA1469, Q6LS46)
  5-amino-1-(5-phospho-D-ribosyl)imidazole-4-carboxylate + L-aspartate + ATP = (2S)-2-[5-amino-1-(5-phospho-beta-D-ribosyl)imidazole-4-carboxamido]succinate + ADP + phosphate + 2 H(+) [RHEA:22628]
Step 2 of 2: adenylosuccinate lyase (EC 4.3.2.2). Genes: T1688 (PBPRA1145, Q6LT20)
  (2S)-2-[5-amino-1-(5-phospho-beta-D-ribosyl)imidazole-4-carboxamido]succinate = 5-amino-1-(5-phospho-beta-D-ribosyl)imidazole-4-carboxamide + fumarate [RHEA:23920]
  N(6)-(1,2-dicarboxyethyl)-AMP = fumarate + AMP [RHEA:16853]

Sub-pathway: IMP from 5-formamido-1-(5-phospho-D-ribosyl)imidazole-4-carboxamide
Step 1 of 1: IMP cyclohydrolase (EC 3.5.4.10); phosphoribosylaminoimidazolecarboxamide formyltransferase (EC 2.1.2.3). Genes: SF4078 (PBPRA3419, Q6LLX5)
  IMP + H2O = 5-formamido-1-(5-phospho-D-ribosyl)imidazole-4-carboxamide [RHEA:18445]
  (6R)-10-formyltetrahydrofolate + 5-amino-1-(5-phospho-beta-D-ribosyl)imidazole-4-carboxamide = 5-formamido-1-(5-phospho-D-ribosyl)imidazole-4-carboxamide + (6S)-5,6,7,8-tetrahydrofolate [RHEA:22192]

Sub-pathway: N(1)-(5-phospho-D-ribosyl)glycinamide from 5-phospho-alpha-D-ribose 1-diphosphate
Step 1 of 2: amidophosphoribosyltransferase (EC 2.4.2.14). Genes: YPO2772 (PBPRA2648, Q6LNV0)
  5-phospho-beta-D-ribosylamine + L-glutamate + diphosphate = 5-phospho-alpha-D-ribose 1-diphosphate + L-glutamine + H2O [RHEA:14905]
Step 2 of 2: phosphoribosylamine--glycine ligase (EC 6.3.4.13). Genes: VV3143 (PBPRA3420, Q6LLX4)
  5-phospho-beta-D-ribosylamine + glycine + ATP = N(1)-(5-phospho-beta-D-ribosyl)glycinamide + ADP + phosphate + H(+) [RHEA:17453]

Sub-pathway: N(2)-formyl-N(1)-(5-phospho-D-ribosyl)glycinamide from N(1)-(5-phospho-D-ribosyl)glycinamide (10-formyl THF route)
Step 1 of 1: phosphoribosylglycinamide formyltransferase 1 (EC 2.1.2.2). Genes: S2693 (PBPRA2911, Q6LN72)
  N(1)-(5-phospho-beta-D-ribosyl)glycinamide + (6R)-10-formyltetrahydrofolate = N(2)-formyl-N(1)-(5-phospho-beta-D-ribosyl)glycinamide + (6S)-5,6,7,8-tetrahydrofolate + H(+) [RHEA:15053]

Sub-pathway: formate from 10-formyl-5,6,7,8-tetrahydrofolate
Step 1 of 1: formyltetrahydrofolate deformylase (EC 3.5.1.10). Genes: PURU-2 (PBPRA1448, Q6LS67), Z2008 (PBPRA1066, Q6LT99)
  (6R)-10-formyltetrahydrofolate + H2O = (6S)-5,6,7,8-tetrahydrofolate + formate + H(+) [RHEA:19833]
